MapMan bin: Lipid metabolism > glycerolipid biosynthesis > phosphatidylcholine > phospho-base N-methyltransferase
Species: Petunia axillaris
Database: MapMan bin assignment (PLAZA 5.0)
Identifier: 5.2.5.1
Parent bin: Lipid metabolism > glycerolipid biosynthesis > phosphatidylcholine

Genes assigned to this bin (3):
- Peaxi162Scf00207g00034
- Peaxi162Scf00571g00523
- Peaxi162Scf00683g00459
